A KEGG organism pathway
Organism: Maribacter sp. HTCC2170 (Prokaryotes > Bacteria > Bacteroidota > Maribacter)
The steps and any description are KEGG's general ones. This genome's genes are matched to them by orthology.

Reaction sequence 1:
Step 1: alpha-D-Galactose => alpha-D-Galactose 1-phosphate. ATP + alpha-D-Galactose <=> ADP + alpha-D-Galactose 1-phosphate (R01092, EC 2.7.1.6). Catalysed by galactokinase: FB2170_14568.
Step 2: alpha-D-Galactose 1-phosphate <=> UDP-alpha-D-galactose. UDP-glucose + alpha-D-Galactose 1-phosphate <=> D-Glucose 1-phosphate + UDP-alpha-D-galactose (R00955, EC 2.7.7.12). Catalysed by UDPglucose--hexose-1-phosphate uridylyltransferase: FB2170_14563.

Reaction sequence 2:
Step 1: UDP-glucose => UDP-glucuronate. UDP-glucose + H2O + 2 NAD+ <=> UDP-glucuronate + 2 NADH + 2 H+ (R00286, EC 1.1.1.22). Catalysed by UDPglucose 6-dehydrogenase: FB2170_10026.
Step 2: UDP-glucuronate <=> UDP-D-galacturonate (R01385, EC 5.1.3.6). Catalysed by UDP-glucuronate 4-epimerase: FB2170_10021.

Reaction sequence 3 (genes listed for only part of it):
Step 1: D-Fructose 6-phosphate => D-Glucosamine 6-phosphate. L-Glutamine + D-Fructose 6-phosphate <=> L-Glutamate + D-Glucosamine 6-phosphate (R00768, EC 2.6.1.16). Catalysed by glutamine---fructose-6-phosphate transaminase (isomerizing): FB2170_07394.
Step 2: D-Glucosamine 6-phosphate <=> alpha-D-Glucosamine 1-phosphate. Reaction R02060. No gene is listed for this step.
Step 3: alpha-D-Glucosamine 1-phosphate => N-Acetyl-alpha-D-glucosamine 1-phosphate. Reaction R05332. No gene is listed for this step.
Step 4: N-Acetyl-alpha-D-glucosamine 1-phosphate => UDP-N-acetyl-alpha-D-glucosamine. Reaction R00416. No gene is listed for this step.
Step 5: UDP-N-acetyl-alpha-D-glucosamine => UDP-N-acetyl-3-(1-carboxyvinyl)-D-glucosamine. Phosphoenolpyruvate + UDP-N-acetyl-alpha-D-glucosamine <=> UDP-N-acetyl-3-(1-carboxyvinyl)-D-glucosamine + Orthophosphate (R00660, EC 2.5.1.7). Catalysed by UDP-N-acetylglucosamine 1-carboxyvinyltransferase: FB2170_10409.
Step 6: UDP-N-acetyl-3-(1-carboxyvinyl)-D-glucosamine => UDP-N-acetylmuramate. UDP-N-acetylmuramate + NAD+ <=> UDP-N-acetyl-3-(1-carboxyvinyl)-D-glucosamine + NADH + H+ (R03191, EC 1.3.1.98). Catalysed by UDP-N-acetylmuramate dehydrogenase: FB2170_16481. Alternatively: UDP-N-acetylmuramate + NADP+ <=> UDP-N-acetyl-3-(1-carboxyvinyl)-D-glucosamine + NADPH + H+ (R03192, EC 1.3.1.98). Catalysed by UDP-N-acetylmuramate dehydrogenase: FB2170_16481.

Reaction sequence 4 (genes listed for only part of it):
Step 1: alpha-D-Glucose => alpha-D-Glucose 6-phosphate. ATP + alpha-D-Glucose <=> ADP + alpha-D-Glucose 6-phosphate (R01786, EC 2.7.1.2). Catalysed by glucokinase: FB2170_07529, FB2170_17456. Alternatively: Polyphosphate + alpha-D-Glucose <=> Polyphosphate + alpha-D-Glucose 6-phosphate (R02189, EC 2.7.1.63). Catalysed by polyphosphate glucokinase: FB2170_01906.
Step 2: alpha-D-Glucose 6-phosphate <=> D-Glucose 1-phosphate. D-Glucose 1-phosphate <=> alpha-D-Glucose 6-phosphate (R00959, EC 5.4.2.2). Catalysed by phosphoglucomutase: FB2170_13878.
Step 3: D-Glucose 1-phosphate <=> UDP-glucose. Reaction R00289. No gene is listed for this step.

Reaction sequence 5 (genes listed for only part of it):
Step 1: D-Fructose 6-phosphate <=> D-Mannose 6-phosphate. D-Mannose 6-phosphate <=> D-Fructose 6-phosphate (R00772, EC 5.3.1.8). Catalysed by mannose-6-phosphate isomerase: FB2170_16106.
Step 2: D-Mannose 6-phosphate <=> D-Mannose 1-phosphate. Reaction R01818. No gene is listed for this step.
Step 3: D-Mannose 1-phosphate <=> GDP-mannose. GTP + D-Mannose 1-phosphate <=> Diphosphate + GDP-mannose (R00885, EC 2.7.7.13). Catalysed by mannose-1-phosphate guanylyltransferase: FB2170_17321.

Further reactions:
  1,6-Anhydro-N-acetyl-beta-muramate => N-Acetylmuramic acid 6-phosphate. ATP + 1,6-Anhydro-N-acetyl-beta-muramate + H2O <=> ADP + N-Acetylmuramic acid 6-phosphate (R12755, EC 2.7.1.170). Catalysed by anhydro-N-acetylmuramic acid kinase: FB2170_09751.
  UDP-glucose <=> UDP-alpha-D-galactose (R00291, EC 5.1.3.2). Catalysed by UDP-glucose 4-epimerase: FB2170_03295.
  D-Glucosamine 6-phosphate => D-Fructose 6-phosphate. D-Glucosamine 6-phosphate + H2O <=> D-Fructose 6-phosphate + Ammonia (R00765, EC 3.5.99.6). Catalysed by glucosamine-6-phosphate deaminase: FB2170_09781.
  UDP-N-acetyl-alpha-D-glucosamine <=> UDP-N-acetyl-D-galactosamine (R00418, EC 5.1.3.7). Catalysed by UDP-N-acetylglucosamine/UDP-N-acetyl-alpha-D-glucosaminouronate 4-epimerase: FB2170_10016.
  Chitin => N-Acetyl-D-glucosamine. Chitin + H2O <=> N-Acetyl-D-glucosamine + Chitin (R01206, EC 3.2.1.14). Catalysed by chitinase: FB2170_01392.
  N-Acetyl-D-glucosamine <=> N-Acetyl-D-mannosamine (R01207, EC 5.1.3.8). Catalysed by N-acylglucosamine 2-epimerase: FB2170_03930.
  Chitin => Chitobiose. Chitin + H2O <=> Chitobiose + Chitin (R02334, EC 3.2.1.14). Catalysed by chitinase: FB2170_01392.
  Chitobiose => N-Acetyl-D-glucosamine. Chitobiose + H2O <=> 2 N-Acetyl-D-glucosamine (R00022, EC 3.2.1.52). Catalysed by beta-N-acetylhexosaminidase: FB2170_09766, FB2170_09916; hexosaminidase: FB2170_00805, FB2170_06085, FB2170_13933.
  N-Acetylmuramic acid 6-phosphate <=> N-Acetyl-D-glucosamine 6-phosphate. (R)-Lactate + N-Acetyl-D-glucosamine 6-phosphate <=> N-Acetylmuramic acid 6-phosphate + H2O (R08555, EC 4.2.1.126). Catalysed by N-acetylmuramic acid 6-phosphate etherase: FB2170_09791.
  alpha-D-Glucose 6-phosphate <=> beta-D-Fructose 6-phosphate (R02740, EC 5.3.1.9). Catalysed by glucose-6-phosphate isomerase: FB2170_07155.
  alpha-D-Glucose 6-phosphate <=> D-Fructose 6-phosphate (R13199, EC 5.3.1.9). Catalysed by glucose-6-phosphate isomerase: FB2170_07155.
  D-Glucose 1-phosphate <=> CDP-glucose. CTP + D-Glucose 1-phosphate <=> Diphosphate + CDP-glucose (R00956, EC 2.7.7.33). Catalysed by glucose-1-phosphate cytidylyltransferase: FB2170_10076.
  D-Glucose 1-phosphate => dTDP-glucose. dTTP + D-Glucose 1-phosphate <=> Diphosphate + dTDP-glucose (R02328, EC 2.7.7.24). Catalysed by glucose-1-phosphate thymidylyltransferase: FB2170_05810.
  D-Fructose => D-Fructose 6-phosphate. ATP + D-Fructose <=> ADP + D-Fructose 6-phosphate (R00760, EC 2.7.1.4). Catalysed by fructokinase: FB2170_06765.

The pathway described above: Amino sugar and nucleotide sugar metabolism - Maribacter sp. HTCC2170
KEGG pathway fbc00520
Class: Metabolism > Glycan biosynthesis and metabolism

Modules complete in this genome:
  UDP-Gal biosynthesis, Gal => UDP-Gal (M00554)
  UDP-GlcA/GalA biosynthesis, UDP-Glc => UDP-GlcA => UDP-GalA (M00999)
